Pathway: SNARE interactions in vesicular transport - Neodiprion virginianus
KEGG pathway nvg04130
Organism: Neodiprion virginianus (Eukaryotes > Animals > Insects > Hymenoptera)
The steps and any description are KEGG's general ones. This genome's genes are matched to them by orthology.
Only part of this genome's gene assignments is listed here.
Class: Genetic Information Processing > Folding, sorting and degradation

## Interactions and regulation (reference wiring, genes placed by orthology)
Key: -> activation, -| inhibition, => induced expression, =| repressed expression, --- binding, -+- dissociation, ..> indirect effect, -/- lost interaction, ... state change.
Syb/124303155 [VAMP2] -> 124297380 [STX1A]/124306023 [STX1A]
124300291 [VAMP4] -> 124297380 [STX1A]/124306023 [STX1A]
124300291 [VAMP4] -> the complex of Syx16 + Vti1a/Vti1b
Ykt6 -> the complex of Vti1a/Vti1b + Syx8 + Syx7
Bet1 -> the complex of Sec22 + Membrin + Syx5
Sec22 -> the complex of Sec20 + Use1 + Syx18

## Genes
124297380: syntaxin-1A isoform X1 [K04560]
124306023: syntaxin-1A-like [K04560]
Syx7 (124298664): syntaxin-7 [K08488]
Syx16 (124300811): syntaxin-16 isoform X1 [K08489]
Syx5 (124301640): syntaxin-5 [K08490]
Syx17 (124298918): syntaxin-17 [K08491]
Syx18 (124307369): syntaxin-18 [K08492]
Vti1a (124300623): vesicle transport through interaction with t-SNAREs homolog 1A [K08493]
Vti1b (124302233): vesicle transport through interaction with t-SNAREs homolog 1B [K08493]
Gos28 (124300899): Golgi SNAP receptor complex member 1 [K08495]
Membrin (124301774): Golgi SNAP receptor complex member 2 [K08496]
Sec20 (124308805): vesicle transport protein SEC20 [K08497]
Syx8 (124302414): syntaxin-8 [K08501]
Bet1 (124305830): BET1-like protein [K08504]
Use1 (124297830): vesicle transport protein USE1 isoform X1 [K08507]
Snap29 (124301062): synaptosomal-associated protein 29 [K08509]
124300291: vesicle-associated membrane protein 4-like isoform X1 [K08513]
Vamp7 (124303095): vesicle-associated membrane protein 7 isoform X1 [K08515]
Ykt6 (124303038): synaptobrevin homolog YKT6 [K08516]
Sec22 (124301172): vesicle-trafficking protein SEC22b [K08517]
124303155: vesicle-associated membrane protein 2-like [K13504]
Syb (124303157): synaptobrevin-1-like isoform X1 [K13504]
